Organism: Quercus lobata
Source: MapMan bin assignment (PLAZA 5.0)

Genes assigned to this bin (6):
- LOC115980241 (nicotianamine synthase-like)
- LOC115981763 (nicotianamine synthase-like)
- LOC115994087 (nicotianamine synthase-like)
- QL03p008757
- QL03p013669
- QL03p013718

MapMan bin: Nutrient uptake > metal homeostasis > iron > chelation-based strategy uptake > phytosiderophore biosynthesis > nicotianamine synthase
Identifier: 25.4.2.2.1.1
Parent bin: Nutrient uptake > metal homeostasis > iron > chelation-based strategy uptake > phytosiderophore biosynthesis
